L-lysine biosynthesis via DAP pathway in Pararobbsia alpina

Class: Amino-acid biosynthesis. Proteins placed by automatic annotation (unreviewed entries).

Sub-pathway: (S)-tetrahydrodipicolinate from L-aspartate
Step 1 of 4: aspartate kinase (EC 2.7.2.4). Genes: LMG28138_01667 (A0A6S7B0A5)
  L-aspartate + ATP = 4-phospho-L-aspartate + ADP [RHEA:23776]
Step 2 of 4: aspartate-semialdehyde dehydrogenase (EC 1.2.1.11). Genes: asd (LMG28138_02118, A0A6S7B590)
  L-aspartate 4-semialdehyde + phosphate + NADP(+) = 4-phospho-L-aspartate + NADPH + H(+) [RHEA:24284]
Step 3 of 4: 4-hydroxy-tetrahydrodipicolinate synthase (EC 4.3.3.7). Genes: dapA (LMG28138_01602, A0A6S7AZP3)
  L-aspartate 4-semialdehyde + pyruvate = (2S,4S)-4-hydroxy-2,3,4,5-tetrahydrodipicolinate + H2O + H(+) [RHEA:34171]
Step 4 of 4: 4-hydroxy-tetrahydrodipicolinate reductase (EC 1.17.1.8). Genes: dapB (LMG28138_00338, A0A6S7B408)
  (S)-2,3,4,5-tetrahydrodipicolinate + NADP(+) + H2O = (2S,4S)-4-hydroxy-2,3,4,5-tetrahydrodipicolinate + NADPH + H(+) [RHEA:35331]
  (S)-2,3,4,5-tetrahydrodipicolinate + NAD(+) + H2O = (2S,4S)-4-hydroxy-2,3,4,5-tetrahydrodipicolinate + NADH + H(+) [RHEA:35323]

Sub-pathway: LL-2,6-diaminopimelate from (S)-tetrahydrodipicolinate (succinylase route)
Step 1 of 3: 2,3,4,5-tetrahydropyridine-2,6-dicarboxylate N-succinyltransferase (EC 2.3.1.117). Genes: dapD (LMG28138_03768, A0A6S7BU99)
  (S)-2,3,4,5-tetrahydrodipicolinate + succinyl-CoA + H2O = (S)-2-succinylamino-6-oxoheptanedioate + CoA [RHEA:17325]
Step 3 of 3: succinyl-diaminopimelate desuccinylase (EC 3.5.1.18). Genes: dapE (LMG28138_03766, A0A6S7BL19)
  N-succinyl-(2S,6S)-2,6-diaminopimelate + H2O = (2S,6S)-2,6-diaminopimelate + succinate [RHEA:22608]

Sub-pathway: DL-2,6-diaminopimelate from LL-2,6-diaminopimelate
Step 1 of 1: diaminopimelate epimerase (EC 5.1.1.7). Genes: dapF (LMG28138_00723, A0A6S7AXW0)
  (2S,6S)-2,6-diaminopimelate = meso-2,6-diaminopimelate [RHEA:15393]

Sub-pathway: L-lysine from DL-2,6-diaminopimelate
Step 1 of 1: diaminopimelate decarboxylase (EC 4.1.1.20). Genes: lysA (LMG28138_03957, A0A6S7BQ59)
  meso-2,6-diaminopimelate + H(+) = L-lysine + CO2 [RHEA:15101]
